Organism: Brassica oleracea
Source: MapMan bin assignment (PLAZA 5.0)

Genes assigned to this bin (58):
BolC1t04054H, BolC4t26767H, BolC9t55501H, BolC8t48214H, BolC1t04852H, BolC8t48211H, BolC3t21355H, BolC6t38235H, BolC6t40425H, BolC6t35929H, BolC5t33615H, BolC9t53586H, BolC2t12491H, BolC5t34912H, BolC8t46897H, BolC5t33842H, BolC3t18272H, BolC7t46115H, BolC5t29053H, BolC5t29015H, BolC3t17112H, BolC3t17559H, BolC5t30056H, BolC8t52747H, BolC2t10741H,
BolC8t51284H, BolC8t52766H, BolC5t29024H, BolC3t14564H, BolC8t52034H, BolC2t07548H, BolC1t04063H, BolC1t04747H, BolC8t52767H, BolC1t00665H, BolC4t24602H, BolC8t49713H, BolC8t48804H, BolC7t43704H, BolC1t05727H, BolC1t04634H, BolC5t32730H, BolC6t35812H, BolC3t17176H, BolC1t01002H, BolC3t17561H, BolC4t28741H, BolC2t08073H, BolC5t32734H, BolC1t04847H,
BolC1t01052H, BolC7t46367H, BolC1t04849H, BolC7t44734H, BolC1t03942H, BolC5t33730H, BolC6t37971H, BolC3t17052H

MapMan bin: Phytohormone action > auxin > perception and signal transduction > transcriptional repressor (IAA/AUX)
Identifier: 11.2.2.2
Parent bin: Phytohormone action > auxin > perception and signal transduction
